Fatty acid beta-oxidation in Halopseudomonas litoralis

Class: Lipid metabolism. Proteins placed by automatic annotation (unreviewed entries).

Member: long-chain-acyl-CoA dehydrogenase (EC 1.3.8.8); medium-chain acyl-CoA dehydrogenase (EC 1.3.8.7). Genes: SAMN05216198_0989 (A0A1H1NRB8)
  a long-chain 2,3-saturated fatty acyl-CoA + oxidized [electron-transfer flavoprotein] + H(+) = a long-chain (2E)-enoyl-CoA + reduced [electron-transfer flavoprotein] [RHEA:17721]
  a medium-chain 2,3-saturated fatty acyl-CoA + oxidized [electron-transfer flavoprotein] + H(+) = a medium-chain (2E)-enoyl-CoA + reduced [electron-transfer flavoprotein] [RHEA:14477]
Member: acetyl-CoA C-acyltransferase (EC 2.3.1.16). Genes: fadA (SAMN05216198_1258, A0A1H1PSC1)
  an acyl-CoA + acetyl-CoA = a 3-oxoacyl-CoA + CoA [RHEA:21564]
Member: 3-hydroxyacyl-CoA dehydrogenase (EC 1.1.1.35). Genes: SAMN05216198_1257 (A0A1H1PQR2), SAMN05216198_3252 (A0A1H1WF09)
  a (3S)-3-hydroxyacyl-CoA + NAD(+) = a 3-oxoacyl-CoA + NADH + H(+) [RHEA:22432]
Other members. Genes: SAMN05216198_1219 (A0A1H1PLJ7)
